# Naphthalene degradation - Thermofilum pendens
KEGG pathway tpe00626
Organism: Thermofilum pendens (Prokaryotes > Archaea > Thermoproteota > Thermofilum)
The steps and any description are KEGG's general ones. This genome's genes are matched to them by orthology.
Class: Metabolism > Xenobiotics biodegradation and metabolism

[Reactions]
1-Hydroxymethylnaphthalene => 1-Naphthaldehyde. 1-Hydroxymethylnaphthalene + NAD+ <=> 1-Naphthaldehyde + NADH + H+ (R06917, EC 1.1.1.1). Catalysed by alcohol dehydrogenase: Tpen_1516.
(2-Naphthyl)methanol => 2-Naphthaldehyde. (2-Naphthyl)methanol + NAD+ <=> 2-Naphthaldehyde + NADH + H+ (R06927, EC 1.1.1.1). Catalysed by alcohol dehydrogenase: Tpen_1516.
